Gut microbiome atlas model msp_1017: Glycerophospholipid metabolism
Organism: unclassified Agathobaculum (metagenomic species pangenome msp_1017)
8 reactions.
The model file names no subsystems; reactions are grouped by the subsystem or pathway that their identifiers have in BiGG, VMH, KEGG or MetaCyc, so a group may be only a fragment of its pathway.

- NADH + H+ + Glycerone-phosphate → NAD + Glycerol-3-phosphate in the cytosol. sn-Glycerol-3-phosphate:NAD+ 2-oxidoreductase (EC 1.1.1.8, 1.1.1.94, 1.1.1.261), no gene assigned.
- Glycerol-3-phosphate + CDP-diacylglycerol → CMP + Phosphatidylglycerophosphate in the cytosol. CDPdiacylglycerol:sn-glycerol-3-phosphate 3-phosphatidyltransferase (EC 2.7.8.5), no gene assigned.
- H2O + Glycerophosphocholine → Glycerol-3-phosphate + Choline in the cytosol. sn-Glycero-3-phosphocholine glycerophosphohydrolase (EC 3.1.4.2, 3.1.4.46), no gene assigned.
- H2O + Glycerophosphoethanolamine → Glycerol-3-phosphate + Aminoethanol in the cytosol. sn-Glycero-3-phosphoethanolamine glycerophosphohydrolase (EC 3.1.4.2, 3.1.4.46), no gene assigned.
- Aminoethanol → NH3 + Acetaldehyde in the cytosol. Ethanolamine ammonia-lyase (EC 4.3.1.7), no gene assigned.
- CTP + Phosphocholine ⇌ PPi + CDPcholine in the cytosol. CTP:choline-phosphate cytidylyltransferase (EC 2.7.7.15), no gene assigned.
- CTP + 1,2-diacyl-sn-glycerol 3-phosphate ⇌ PPi + CDP-diacylglycerol in the cytosol. CTP:phosphatidate cytidyltransferase (EC 2.7.7.41), no gene assigned.
- 2 Phosphatidylglycerol ⇌ Glycerol + Cardiolipin in the cytosol. cardiolipin synthase (EC 2.7.8.-), no gene assigned.